Organism: Caldicellulosiruptor saccharolyticus DSM 8903. Proteins placed by automatic annotation (unreviewed entries).

Other members. Genes: Csac_1081 (A4XIG0)

Pathway: protein glycosylation (protein modification) in Caldicellulosiruptor saccharolyticus DSM 8903.
